Organism: Streptomyces nymphaeiformis. Proteins placed by automatic annotation (unreviewed entries).

Sub-pathway: pyridoxal 5'-phosphate from pyridoxine 5'-phosphate
Step 1 of 1: pyridoxal 5'-phosphate synthase (EC 1.4.3.5). Genes: pdxH (GGE06_007113, A0A7W7XG62)
  pyridoxine 5'-phosphate + O2 = pyridoxal 5'-phosphate + H2O2 [RHEA:15149]
  pyridoxamine 5'-phosphate + O2 + H2O = pyridoxal 5'-phosphate + H2O2 + NH4(+) [RHEA:15817]

Pathway: pyridoxal 5'-phosphate salvage (cofactor metabolism) in Streptomyces nymphaeiformis.
